Pathway: Purine metabolism - Thiothrix litoralis
KEGG pathway tlo00230
Organism: Thiothrix litoralis (Prokaryotes > Bacteria > other Gammaproteobacteria > Thiothrix)
The steps and any description are KEGG's general ones. This genome's genes are matched to them by orthology.
Class: Metabolism > Nucleotide metabolism

[De novo purine biosynthesis, PRPP + glutamine => IMP (module M00048, complete in this genome)]
1. 5-Phospho-alpha-D-ribose 1-diphosphate + L-Glutamine => 5-Phosphoribosylamine. 5-Phosphoribosylamine + Diphosphate + L-Glutamate <=> L-Glutamine + 5-Phospho-alpha-D-ribose 1-diphosphate + H2O (R01072, EC 2.4.2.14). Catalysed by amidophosphoribosyltransferase: purF (J9253_11510).
2. 5-Phosphoribosylamine => 5'-Phosphoribosylglycinamide. ATP + 5-Phosphoribosylamine + Glycine <=> ADP + Orthophosphate + 5'-Phosphoribosylglycinamide (R04144, EC 6.3.4.13). Catalysed by phosphoribosylamine---glycine ligase: purD (J9253_18655).
3. 5'-Phosphoribosylglycinamide => 5'-Phosphoribosyl-N-formylglycinamide. 10-Formyltetrahydrofolate + 5'-Phosphoribosylglycinamide <=> Tetrahydrofolate + 5'-Phosphoribosyl-N-formylglycinamide (R04325, EC 2.1.2.2). Catalysed by phosphoribosylglycinamide formyltransferase 1: purN (J9253_09665). Alternatively: Formate + ATP + 5'-Phosphoribosylglycinamide <=> ADP + Orthophosphate + 5'-Phosphoribosyl-N-formylglycinamide (R06974, EC 6.3.1.21). Catalysed by phosphoribosylglycinamide formyltransferase 2: purT (J9253_17710).
4. 5'-Phosphoribosyl-N-formylglycinamide => 2-(Formamido)-N1-(5'-phosphoribosyl)acetamidine. ATP + 5'-Phosphoribosyl-N-formylglycinamide + L-Glutamine + H2O <=> ADP + Orthophosphate + 2-(Formamido)-N1-(5'-phosphoribosyl)acetamidine + L-Glutamate (R04463, EC 6.3.5.3). Catalysed by phosphoribosylformylglycinamidine synthase: purL (J9253_11395).
5. 2-(Formamido)-N1-(5'-phosphoribosyl)acetamidine => Aminoimidazole ribotide. ATP + 2-(Formamido)-N1-(5'-phosphoribosyl)acetamidine <=> ADP + Orthophosphate + Aminoimidazole ribotide (R04208, EC 6.3.3.1). Catalysed by phosphoribosylformylglycinamidine cyclo-ligase: purM (J9253_09660).
6. Aminoimidazole ribotide => 5-Carboxyamino-1-(5-phospho-D-ribosyl)imidazole. ATP + Aminoimidazole ribotide + HCO3- <=> ADP + Orthophosphate + 5-Carboxyamino-1-(5-phospho-D-ribosyl)imidazole (R07404, EC 6.3.4.18). Catalysed by 5-(carboxyamino)imidazole ribonucleotide synthase: J9253_16655.
7. 5-Carboxyamino-1-(5-phospho-D-ribosyl)imidazole <=> 1-(5-Phospho-D-ribosyl)-5-amino-4-imidazolecarboxylate (R07405, EC 5.4.99.18). Catalysed by 5-(carboxyamino)imidazole ribonucleotide mutase: purE (J9253_16660).
8. 1-(5-Phospho-D-ribosyl)-5-amino-4-imidazolecarboxylate <=> 1-(5'-Phosphoribosyl)-5-amino-4-(N-succinocarboxamide)-imidazole. ATP + 1-(5-Phospho-D-ribosyl)-5-amino-4-imidazolecarboxylate + L-Aspartate <=> ADP + Orthophosphate + 1-(5'-Phosphoribosyl)-5-amino-4-(N-succinocarboxamide)-imidazole (R04591, EC 6.3.2.6). Catalysed by phosphoribosylaminoimidazole-succinocarboxamide synthase: J9253_16665.
9. 1-(5'-Phosphoribosyl)-5-amino-4-(N-succinocarboxamide)-imidazole <=> 1-(5'-Phosphoribosyl)-5-amino-4-imidazolecarboxamide. 1-(5'-Phosphoribosyl)-5-amino-4-(N-succinocarboxamide)-imidazole <=> Fumarate + 1-(5'-Phosphoribosyl)-5-amino-4-imidazolecarboxamide (R04559, EC 4.3.2.2). Catalysed by adenylosuccinate lyase: purB (J9253_10090).
10. 1-(5'-Phosphoribosyl)-5-amino-4-imidazolecarboxamide => 1-(5'-Phosphoribosyl)-5-formamido-4-imidazolecarboxamide. 10-Formyltetrahydrofolate + 1-(5'-Phosphoribosyl)-5-amino-4-imidazolecarboxamide <=> Tetrahydrofolate + 1-(5'-Phosphoribosyl)-5-formamido-4-imidazolecarboxamide (R04560, EC 2.1.2.3). Catalysed by phosphoribosylaminoimidazolecarboxamide formyltransferase / IMP cyclohydrolase: purH (J9253_04375).
11. 1-(5'-Phosphoribosyl)-5-formamido-4-imidazolecarboxamide <=> IMP. IMP + H2O <=> 1-(5'-Phosphoribosyl)-5-formamido-4-imidazolecarboxamide (R01127, EC 3.5.4.10). Catalysed by phosphoribosylaminoimidazolecarboxamide formyltransferase / IMP cyclohydrolase: purH.

[Adenine ribonucleotide degradation, AMP => Urate (module M00958, complete in this genome)]
1. AMP => IMP. Reaction R00181. No gene is listed for this step.
2. IMP => Inosine. IMP + H2O <=> Inosine + Orthophosphate (R01126, EC 3.1.3.5, 3.1.3.-). Catalysed by 5'/3'-nucleotidase: surE (J9253_19420); GMP/IMP 5'-nucleotidase: yrfG (J9253_15380).
3. From the substrate of step 1: AMP => Adenosine. AMP + H2O <=> Adenosine + Orthophosphate (R00183, EC 3.1.3.5). Catalysed by 5'/3'-nucleotidase: surE.
4. Adenosine => Inosine. Adenosine + H2O <=> Inosine + Ammonia (R01560, EC 3.5.4.4). Catalysed by purine-nucleoside/S-methyl-5'-thioadenosine phosphorylase / adenosine deaminase: pgeF (J9253_02445).
5. Inosine <=> Hypoxanthine. Inosine + Orthophosphate <=> Hypoxanthine + alpha-D-Ribose 1-phosphate (R01863, EC 2.4.2.1). Catalysed by purine-nucleoside/S-methyl-5'-thioadenosine phosphorylase / adenosine deaminase: pgeF; purine/pyrimidine-nucleoside phosphorylase: J9253_09670.
6. Hypoxanthine => Xanthine. Hypoxanthine + NAD+ + H2O <=> Xanthine + NADH + H+ (R01768, EC 1.17.1.4). Catalysed by xanthine dehydrogenase small subunit: xdhA (J9253_12885); xanthine dehydrogenase large subunit: xdhB (J9253_12880).
7. Xanthine => Urate. Xanthine + NAD+ + H2O <=> Urate + NADH + H+ (R02103, EC 1.17.1.4). Catalysed by xanthine dehydrogenase small subunit: xdhA; xanthine dehydrogenase large subunit: xdhB.

[Guanine ribonucleotide biosynthesis, IMP => GDP,GTP (module M00050, complete in this genome)]
1. IMP => Xanthosine 5'-phosphate. IMP + NAD+ + H2O <=> Xanthosine 5'-phosphate + NADH + H+ (R01130, EC 1.1.1.205). Catalysed by IMP dehydrogenase: guaB (J9253_04230).
2. Xanthosine 5'-phosphate => GMP. ATP + Xanthosine 5'-phosphate + Ammonia <=> AMP + Diphosphate + GMP (R01230, EC 6.3.5.2). Catalysed by GMP synthase (glutamine-hydrolysing): guaA (J9253_04235). Alternatively: ATP + Xanthosine 5'-phosphate + L-Glutamine + H2O <=> AMP + Diphosphate + GMP + L-Glutamate (R01231, EC 6.3.5.2). Catalysed by GMP synthase (glutamine-hydrolysing): guaA.
3. GMP <=> GDP. ATP + GMP <=> ADP + GDP (R00332, EC 2.7.4.8). Catalysed by guanylate kinase: gmk (J9253_13970).
4. GDP <=> GTP. ATP + GDP <=> ADP + GTP (R00330, EC 2.7.4.6). Catalysed by nucleoside-diphosphate kinase: ndk (J9253_02965).

[Adenine ribonucleotide biosynthesis, IMP => ADP,ATP (module M00049, complete in this genome)]
1. IMP => N6-(1,2-Dicarboxyethyl)-AMP. GTP + IMP + L-Aspartate <=> GDP + Orthophosphate + N6-(1,2-Dicarboxyethyl)-AMP (R01135, EC 6.3.4.4). Catalysed by adenylosuccinate synthase: J9253_05665.
2. N6-(1,2-Dicarboxyethyl)-AMP => AMP. N6-(1,2-Dicarboxyethyl)-AMP <=> Fumarate + AMP (R01083, EC 4.3.2.2). Catalysed by adenylosuccinate lyase: purB.
3. AMP <=> ADP. ATP + AMP <=> 2 ADP (R00127, EC 2.7.4.3). Catalysed by adenylate kinase: adk (J9253_18130).
4. ADP <=> ATP. ATP + NDP <=> ADP + Nucleoside triphosphate (R00331, EC 2.7.4.6). Catalysed by nucleoside-diphosphate kinase: ndk.

[Deoxyribonucleotide biosynthesis, ADP/GDP/CDP/UDP => dATP/dGTP/dCTP/dUTP (module M00053, complete in this genome)]
1. ADP => dADP. dADP + Thioredoxin disulfide + H2O <=> Thioredoxin + ADP (R02017, EC 1.17.4.1). Catalysed by ribonucleoside-diphosphate reductase alpha chain: J9253_14935; ribonucleoside-diphosphate reductase beta chain: J9253_14915.
2. dADP <=> dATP. ATP + dADP <=> ADP + dATP (R01137, EC 2.7.4.6). Catalysed by nucleoside-diphosphate kinase: ndk.
3. New starting compound: GDP => dGDP. dGDP + Thioredoxin disulfide + H2O <=> GDP + Thioredoxin (R02019, EC 1.17.4.1). Catalysed by ribonucleoside-diphosphate reductase alpha chain: J9253_14935; ribonucleoside-diphosphate reductase beta chain: J9253_14915.
4. dGDP <=> dGTP. ATP + dGDP <=> ADP + dGTP (R01857, EC 2.7.4.6). Catalysed by nucleoside-diphosphate kinase: ndk.
5. New starting compound: CDP => dCDP. dCDP + Thioredoxin disulfide + H2O <=> Thioredoxin + CDP (R02024, EC 1.17.4.1). Catalysed by ribonucleoside-diphosphate reductase alpha chain: J9253_14935; ribonucleoside-diphosphate reductase beta chain: J9253_14915.
6. dCDP => dCTP. ATP + dCDP <=> ADP + dCTP (R02326, EC 2.7.4.6). Catalysed by nucleoside-diphosphate kinase: ndk.
7. New starting compound: UDP => dUDP. dUDP + Thioredoxin disulfide + H2O <=> Thioredoxin + UDP (R02018, EC 1.17.4.1). Catalysed by ribonucleoside-diphosphate reductase alpha chain: J9253_14935; ribonucleoside-diphosphate reductase beta chain: J9253_14915.
8. dUDP => dUTP. ATP + dUDP <=> ADP + dUTP (R02331, EC 2.7.4.6). Catalysed by nucleoside-diphosphate kinase: ndk.

[Guanine ribonucleotide degradation, GMP => Urate (module M00959, complete in this genome)]
1. GMP => Guanosine. GMP + H2O <=> Guanosine + Orthophosphate (R01227, EC 3.1.3.5, 3.1.3.-). Catalysed by 5'/3'-nucleotidase: surE; GMP/IMP 5'-nucleotidase: yrfG.
2. Guanosine <=> Guanine. Guanosine + Orthophosphate <=> Guanine + alpha-D-Ribose 1-phosphate (R02147, EC 2.4.2.1). Catalysed by purine-nucleoside/S-methyl-5'-thioadenosine phosphorylase / adenosine deaminase: pgeF; purine/pyrimidine-nucleoside phosphorylase: J9253_09670.
3. Guanine => Xanthine. Guanine + H2O <=> Xanthine + Ammonia (R01676, EC 3.5.4.3). Catalysed by guanine deaminase: guaD (J9253_12890).
4. Xanthine => Urate. Reaction R02103 (xdhA, xdhB), as in step 7 of module M00958.

[Purine degradation, xanthine => urea (module M00546, partly present)]
1. Xanthine => Urate. Reaction R02103 (xdhA, xdhB), as in step 7 of module M00958.
2. Urate => 5-Hydroxyisourate. Reaction R02106 or R09514. No gene is listed for this step.
3. 5-Hydroxyisourate => 5-Hydroxy-2-oxo-4-ureido-2,5-dihydro-1H-imidazole-5-carboxylate. 5-Hydroxyisourate + H2O <=> 5-Hydroxy-2-oxo-4-ureido-2,5-dihydro-1H-imidazole-5-carboxylate (R06601, EC 3.5.2.17). Catalysed by 5-hydroxyisourate hydrolase: uraH (J9253_12925).
4. 5-Hydroxy-2-oxo-4-ureido-2,5-dihydro-1H-imidazole-5-carboxylate => (S)-Allantoin. 5-Hydroxy-2-oxo-4-ureido-2,5-dihydro-1H-imidazole-5-carboxylate <=> (S)-Allantoin + CO2 (R06604, EC 4.1.1.97). Catalysed by 2-oxo-4-hydroxy-4-carboxy-5-ureidoimidazoline decarboxylase: uraD (J9253_12905).
5. (S)-Allantoin <=> Allantoate. (S)-Allantoin + H2O <=> Allantoate (R02425, EC 3.5.2.5). Catalysed by allantoinase: puuE (J9253_12910).
6. Allantoate <=> Urea. Allantoate + H2O <=> (S)-Ureidoglycolate + Urea (R02422, EC 3.5.3.4). Catalysed by allantoicase: alc (J9253_12900).

[Further reactions]
- D-Ribose 5-phosphate => 5-Phospho-alpha-D-ribose 1-diphosphate. ATP + D-Ribose 5-phosphate <=> AMP + 5-Phospho-alpha-D-ribose 1-diphosphate (R01049, EC 2.7.6.1). Catalysed by ribose-phosphate pyrophosphokinase: J9253_02235.
- Hypoxanthine => IMP. IMP + Diphosphate <=> Hypoxanthine + 5-Phospho-alpha-D-ribose 1-diphosphate (R01132, EC 2.4.2.8). Catalysed by hypoxanthine phosphoribosyltransferase: J9253_03370.
- dAMP <=> dADP. ATP + dAMP <=> ADP + dADP (R01547, EC 2.7.4.3). Catalysed by adenylate kinase: adk.
- dAMP <=> Deoxyadenosine. dAMP + H2O <=> Deoxyadenosine + Orthophosphate (R02088, EC 3.1.3.5). Catalysed by 5'/3'-nucleotidase: surE.
- Adenosine <=> Adenine. Adenosine + Orthophosphate <=> Adenine + alpha-D-Ribose 1-phosphate (R01561, EC 2.4.2.1). Catalysed by purine-nucleoside/S-methyl-5'-thioadenosine phosphorylase / adenosine deaminase: pgeF; purine/pyrimidine-nucleoside phosphorylase: J9253_09670.
- Xanthine => Xanthosine 5'-phosphate. Xanthosine 5'-phosphate + Diphosphate <=> Xanthine + 5-Phospho-alpha-D-ribose 1-diphosphate (R02142, EC 2.4.2.8). Catalysed by hypoxanthine phosphoribosyltransferase: J9253_03370.
- Xanthosine 5'-phosphate => Xanthosine. Xanthosine 5'-phosphate + H2O <=> Xanthosine + Orthophosphate (R02719, EC 3.1.3.5). Catalysed by 5'/3'-nucleotidase: surE.
- Xanthosine <=> Xanthine. Xanthosine + Orthophosphate <=> Xanthine + alpha-D-Ribose 1-phosphate (R02297, EC 2.4.2.1). Catalysed by purine/pyrimidine-nucleoside phosphorylase: J9253_09670.
- (S)-Ureidoglycolate <=> Urea + Glyoxylate. (S)-Ureidoglycolate <=> Glyoxylate + Urea (R00776, EC 4.3.2.3). Catalysed by ureidoglycolate lyase: J9253_12895.
- Urea => HCO3- + Ammonia. Urea + 2 H2O <=> HCO3- + 2 Ammonia (R13420, EC 3.5.1.5). Catalysed by urease subunit alpha: ureC (J9253_12820); urease subunit beta: J9253_12825; urease subunit gamma: ureA (J9253_12830).
- P1,P4-Bis(5'-adenosyl)tetraphosphate => ADP. P1,P4-Bis(5'-adenosyl)tetraphosphate + H2O <=> 2 ADP (R00125, EC 3.6.1.41). Catalysed by bis(5'-nucleosyl)-tetraphosphatase (symmetrical): J9253_14305.
- ATP => AMP. ATP + H2O <=> AMP + Diphosphate (R00087, EC 3.6.1.9). Catalysed by nucleoside triphosphate diphosphatase: mazG (J9253_14355).
- ATP => 3',5'-Cyclic AMP. ATP <=> 3',5'-Cyclic AMP + Diphosphate (R00089, EC 4.6.1.1). Catalysed by adenylate cyclase: J9253_13125, J9253_18945.
- 3',5'-Cyclic AMP => AMP. 3',5'-Cyclic AMP + H2O <=> AMP (R00191, EC 3.1.4.53). Catalysed by 3',5'-cyclic-AMP phosphodiesterase: J9253_14545.
- ATP => dATP. ATP + Formate <=> dATP + CO2 + H2O (R11634, EC 1.1.98.6). Catalysed by ribonucleoside-triphosphate reductase (formate): J9253_20530.
- Guanine => GMP. GMP + Diphosphate <=> Guanine + 5-Phospho-alpha-D-ribose 1-diphosphate (R01229, EC 2.4.2.8). Catalysed by hypoxanthine phosphoribosyltransferase: J9253_03370.
- dGTP => dGMP. dGTP + H2O <=> dGMP + Diphosphate (R01855, EC 3.6.1.-). Catalysed by XTP/dITP diphosphohydrolase: rdgB (J9253_18715).
- dGMP <=> Deoxyguanosine. dGMP + H2O <=> Deoxyguanosine + Orthophosphate (R01968, EC 3.1.3.5). Catalysed by 5'/3'-nucleotidase: surE.
- dGMP <=> dGDP. ATP + dGMP <=> ADP + dGDP (R02090, EC 2.7.4.8). Catalysed by guanylate kinase: gmk.
- N6-Succino-2-amino-2'-deoxyadenylate => dZMP. N6-Succino-2-amino-2'-deoxyadenylate <=> dZMP + Fumarate (R12851, EC 4.3.2.2). Catalysed by adenylosuccinate lyase: purB.
- dZMP => dZDP. dZMP + ATP <=> dZDP + ADP (R12852, EC 2.7.4.8). Catalysed by guanylate kinase: gmk.
- dZDP => dZTP. dZDP + ATP <=> dZTP + ADP (R12853, EC 2.7.4.6). Catalysed by nucleoside-diphosphate kinase: ndk.
- dGTP => Deoxyguanosine. dGTP + H2O <=> Deoxyguanosine + Triphosphate (R01856, EC 3.1.5.1). Catalysed by dGTPase: J9253_09530.
- GTP => GMP. GTP + H2O <=> GMP + Diphosphate (R00426, EC 3.6.1.9). Catalysed by nucleoside triphosphate diphosphatase: mazG.
- GTP => Guanosine 3'-diphosphate 5'-triphosphate. ATP + GTP <=> AMP + Guanosine 3'-diphosphate 5'-triphosphate (R00429, EC 2.7.6.5). Catalysed by GTP pyrophosphokinase: J9253_16845; GTP diphosphokinase / guanosine-3',5'-bis(diphosphate) 3'-diphosphatase: J9253_14990.
- Guanosine 3'-diphosphate 5'-triphosphate <=> Guanosine 3',5'-bis(diphosphate). Guanosine 3'-diphosphate 5'-triphosphate + H2O <=> Guanosine 3',5'-bis(diphosphate) + Orthophosphate (R03409, EC 3.6.1.11, 3.6.1.40). Catalysed by exopolyphosphatase / guanosine-5'-triphosphate,3'-diphosphate pyrophosphatase: J9253_15000.
- Guanosine 3',5'-bis(diphosphate) <=> GDP. Guanosine 3',5'-bis(diphosphate) + H2O <=> GDP + Diphosphate (R00336, EC 3.1.7.2). Catalysed by GTP diphosphokinase / guanosine-3',5'-bis(diphosphate) 3'-diphosphatase: J9253_14990.
- GTP => 3',5'-Cyclic GMP. GTP <=> 3',5'-Cyclic GMP + Diphosphate (R00434, EC 4.6.1.1). Catalysed by adenylate cyclase: J9253_13125, J9253_18945.
- GTP => dGTP. GTP + Formate <=> dGTP + CO2 + H2O (R11633, EC 1.1.98.6). Catalysed by ribonucleoside-triphosphate reductase (formate): J9253_20530.
- IDP <=> ITP. ATP + IDP <=> ADP + ITP (R00722, EC 2.7.4.6). Catalysed by nucleoside-diphosphate kinase: ndk.
- ITP => IMP. ITP + H2O <=> IMP + Diphosphate (R00720, EC 3.6.1.66). Catalysed by XTP/dITP diphosphohydrolase: rdgB; nucleoside triphosphate diphosphatase: mazG.
- ADP-ribose => D-Ribose 5-phosphate. ADP-ribose + H2O <=> AMP + D-Ribose 5-phosphate (R01054, EC 3.6.1.13, 3.6.1.-). Catalysed by ADP-ribose diphosphatase: J9253_01135; ADP compounds hydrolase: nudE (J9253_15390).
- alpha-D-Ribose 1-phosphate <=> D-Ribose 5-phosphate (R01057, EC 5.4.2.2). Catalysed by phosphoglucomutase: J9253_02015; phosphomannomutase / phosphoglucomutase: J9253_04845.
- XTP => Xanthosine 5'-phosphate. XTP + H2O <=> Xanthosine 5'-phosphate + Diphosphate (R02720, EC 3.6.1.66). Catalysed by XTP/dITP diphosphohydrolase: rdgB.
- dIDP <=> dITP. ATP + dIDP <=> ADP + dITP (R03530, EC 2.7.4.6). Catalysed by nucleoside-diphosphate kinase: ndk.
- dITP => 2'-Deoxyinosine 5'-phosphate. dITP + H2O <=> 2'-Deoxyinosine 5'-phosphate + Diphosphate (R03531, EC 3.6.1.66). Catalysed by XTP/dITP diphosphohydrolase: rdgB.
- 3'-AMP => Adenosine. 3'-AMP + H2O <=> Adenosine + Orthophosphate (R01562, EC 3.1.3.6). Catalysed by 5'/3'-nucleotidase: surE.
- Guanosine 3'-phosphate => Guanosine. Guanosine 3'-phosphate + H2O <=> Guanosine + Orthophosphate (R02148, EC 3.1.3.6). Catalysed by 5'/3'-nucleotidase: surE.
- Sulfate => Adenylyl sulfate. ATP + Sulfate <=> Diphosphate + Adenylyl sulfate (R00529, EC 2.7.7.4). Catalysed by sulfate adenylyltransferase subunit 1: cysN (J9253_18535); sulfate adenylyltransferase subunit 2: cysD (J9253_18530); sulfate adenylyltransferase: J9253_15695, J9253_17370, sat (J9253_18115).

[Compounds on the reference map, across all species]
ATP; ADP; CO2; Ammonia; AMP; GDP; Glycine; DNA; GTP; RNA; Glyoxylate; 3'-Phosphoadenylyl sulfate; Adenosine 3',5'-bisphosphate; Sulfate; L-Glutamine; ITP; Urea; IDP; D-Ribose 5-phosphate; 5-Phospho-alpha-D-ribose 1-diphosphate; IMP; dATP; GMP; Adenine; Carbamoyl phosphate; dADP; Oxalate; Adenosine; Adenylyl sulfate; Guanine; Hypoxanthine; dGTP; HCO3-; Inosine; ADP-ribose; Deoxyguanosine; dAMP; dGDP; dGMP; Urate; Xanthine; Guanosine; Allantoate; Deoxyadenosine; 3',5'-Cyclic AMP; (S)-Ureidoglycolate; alpha-D-Ribose 1-phosphate; Xanthosine 5'-phosphate; XTP; Oxalureate; 3',5'-Cyclic GMP; Guanosine 3',5'-bis(diphosphate); P1,P4-Bis(5'-adenosyl)tetraphosphate; P1,P4-Bis(5'-guanosyl) tetraphosphate; dIDP; dITP; 3'-AMP; Oxamate; Xanthosine; (S)-Ureidoglycine; (R)(-)-Allantoin; (S)-Allantoin; 2',3'-Cyclic AMP; N-Formiminoglycine; 5-Phosphoribosylamine; Aminoimidazole ribotide; Adenosine tetraphosphate; Inosine 5'-tetraphosphate; N6-(1,2-Dicarboxyethyl)-AMP; 5'-Phosphoribosylglycinamide; 5-Amino-4-imidazolecarboxyamide; 5'-Phosphoribosyl-N-formylglycinamide; P1,P4-Bis(5'-xanthosyl) tetraphosphate; Guanosine 3'-diphosphate 5'-triphosphate; 2-(Formamido)-N1-(5'-phosphoribosyl)acetamidine; 1-(5'-Phosphoribosyl)-5-amino-4-imidazolecarboxamide; 1-(5'-Phosphoribosyl)-5-formamido-4-imidazolecarboxamide; 1-(5-Phospho-D-ribosyl)-5-amino-4-imidazolecarboxylate; 1-(5'-Phosphoribosyl)-5-amino-4-(N-succinocarboxamide)-imidazole; 5-Aminoimidazole; Deoxyinosine; Urate-3-ribonucleoside; 5-Ureido-4-imidazole carboxylate; 5-Amino-4-imidazole carboxylate; Acetyl adenylate; Guanosine 3'-phosphate; 2',3'-Cyclic GMP; Imidazolone; 2'-Deoxyinosine 5'-phosphate; P1,P3-Bis(5'-adenosyl) triphosphate; 5'-Benzoylphosphoadenosine; 5'-Butyrylphosphoinosine; 5-Hydroxyisourate; 5-Hydroxy-2-oxo-4-ureido-2,5-dihydro-1H-imidazole-5-carboxylate; 5-Carboxyamino-1-(5-phospho-D-ribosyl)imidazole; N6-Succino-2-amino-2'-deoxyadenylate; dZMP; dZDP; dZTP; 8-Hydroxyadenine; 2,8-Dihydroxyadenine

[Modules complete in this genome]
- De novo purine biosynthesis, PRPP + glutamine => IMP (M00048)
- Adenine ribonucleotide biosynthesis, IMP => ADP,ATP (M00049)
- Guanine ribonucleotide biosynthesis, IMP => GDP,GTP (M00050)
- Deoxyribonucleotide biosynthesis, ADP/GDP/CDP/UDP => dATP/dGTP/dCTP/dUTP (M00053)
- PRPP biosynthesis, ribose-5P => PRPP (M00005)
- Guanine ribonucleotide degradation, GMP => Urate (M00959)
- Adenine ribonucleotide degradation, AMP => Urate (M00958)

[Related pathways]
- Pentose phosphate pathway; Arginine biosynthesis; Alanine, aspartate and glutamate metabolism; Glycine, serine and threonine metabolism; Histidine metabolism; Glyoxylate and dicarboxylate metabolism; Thiamine metabolism; Riboflavin metabolism; Folate biosynthesis
